Galactose metabolism in Microvirga thermotolerans

Class: Carbohydrate metabolism. Proteins placed by automatic annotation (unreviewed entries).

Member: UDP-glucose 4-epimerase (EC 5.1.3.2). Genes: galE (GDR74_13710, A0A5P9K0K6)
  UDP-alpha-D-glucose = UDP-alpha-D-galactose [RHEA:22168]
